A KEGG organism pathway
Organism: Streptococcus mutans NN2025 (serotype c) (Prokaryotes > Bacteria > Bacilli > Streptococcus)
Genes are placed on KEGG's reference pathway by orthology. The organism may not use every step.

Reaction sequence 1 (genes listed for only part of it)
1) Malonyl-[acyl-carrier protein] => Malonyl-[acp] methyl ester. Reaction R09543. No gene is listed for this step.
2) Malonyl-[acp] methyl ester => 3-Ketoglutaryl-[acp] methyl ester. Malonyl-[acp] methyl ester + Malonyl-[acyl-carrier protein] <=> 3-Ketoglutaryl-[acp] methyl ester + CO2 + Acyl-carrier protein (R10115, EC 2.3.1.179). Catalysed by 3-oxoacyl-[acyl-carrier-protein] synthase II: fabF (SmuNN2025_0384).
3) 3-Ketoglutaryl-[acp] methyl ester => 3-Hydroxyglutaryl-[acp] methyl ester. 3-Ketoglutaryl-[acp] methyl ester + NADPH + H+ <=> 3-Hydroxyglutaryl-[acp] methyl ester + NADP+ (R10116, EC 1.1.1.100). Catalysed by 3-oxoacyl-[acyl-carrier protein] reductase: fabG (SmuNN2025_0383).
4) 3-Hydroxyglutaryl-[acp] methyl ester => Enoylglutaryl-[acp] methyl ester. 3-Hydroxyglutaryl-[acp] methyl ester <=> Enoylglutaryl-[acp] methyl ester + H2O (R10117, EC 4.2.1.59). Catalysed by 3-hydroxyacyl-[acyl-carrier-protein] dehydratase: fabZ (SmuNN2025_0386).
5) Enoylglutaryl-[acp] methyl ester => Glutaryl-[acp] methyl ester. Reaction R10118. No gene is listed for this step.
6) Glutaryl-[acp] methyl ester => 3-Ketopimeloyl-[acp] methyl ester. Glutaryl-[acp] methyl ester + Malonyl-[acyl-carrier protein] <=> 3-Ketopimeloyl-[acp] methyl ester + CO2 + Acyl-carrier protein (R10119, EC 2.3.1.179). Catalysed by 3-oxoacyl-[acyl-carrier-protein] synthase II: fabF.
7) 3-Ketopimeloyl-[acp] methyl ester => 3-Hydroxypimeloyl-[acp] methyl ester. 3-Ketopimeloyl-[acp] methyl ester + NADPH + H+ <=> 3-Hydroxypimeloyl-[acp] methyl ester + NADP+ (R10120, EC 1.1.1.100). Catalysed by 3-oxoacyl-[acyl-carrier protein] reductase: fabG.
8) 3-Hydroxypimeloyl-[acp] methyl ester => Enoylpimeloyl-[acp] methyl ester. 3-Hydroxypimeloyl-[acp] methyl ester <=> Enoylpimeloyl-[acp] methyl ester + H2O (R10121, EC 4.2.1.59). Catalysed by 3-hydroxyacyl-[acyl-carrier-protein] dehydratase: fabZ.
9) Enoylpimeloyl-[acp] methyl ester => Pimeloyl-[acyl-carrier protein] methyl ester. Reaction R10122. No gene is listed for this step.
10) Pimeloyl-[acyl-carrier protein] methyl ester => Pimeloyl-[acyl-carrier protein]. Reaction R09725. No gene is listed for this step.

Further reactions
  Biotin => Biotinyl-5'-AMP. ATP + Biotin <=> Diphosphate + Biotinyl-5'-AMP (R01074, EC 6.3.4.15). Catalysed by BirA family transcriptional regulator, biotin operon repressor / biotin---[acetyl-CoA-carboxylase] ligase: birA (SmuNN2025_0530).
  Biotinyl-5'-AMP => Holo-[carboxylase]. Biotinyl-5'-AMP + Apo-[carboxylase] <=> AMP + Holo-[carboxylase] (R05145, EC 6.3.4.15). Catalysed by BirA family transcriptional regulator, biotin operon repressor / biotin---[acetyl-CoA-carboxylase] ligase: birA.

This pathway is Biotin metabolism - Streptococcus mutans NN2025 (serotype c).
KEGG pathway smc00780
Class: Metabolism > Metabolism of cofactors and vitamins
